Organism: Streptomyces katrae. Proteins placed by automatic annotation (unreviewed entries).

Other members. Genes: VR44_39860 (A0A0F4I7W1), VR44_14335 (A0A0F4JHH8), VR44_01660 (A0A0F4K0F2)

Pathway: glycosylphosphatidylinositol-anchor biosynthesis (glycolipid biosynthesis) in Streptomyces katrae.
